Necroptosis - Colius striatus (speckled mousebird)
KEGG pathway csti04217
Organism: Colius striatus (speckled mousebird) (Eukaryotes > Animals > Birds > other Telluraves)
Genes are placed on KEGG's reference pathway by orthology. The organism may not use every step.
Class: Cellular Processes > Cell growth and death

Interactions and regulation (reference wiring, genes placed by orthology):
  CYBB activates CAMK2A/CAMK2D.
  CAMK2A/CAMK2D indirectly activates the complex of SLC25A6/SLC25A4/SLC25A5 + VDAC1/VDAC2 + PPID.
  104550931 [TNFRSF1A] activates TRADD.
  TRADD binds TRAF2/TRAF5 and RIPK1.
  TRAF2/TRAF5 binds BIRC2/XIAP.
  BIRC2/XIAP inhibits RIPK1 by ubiquitination.
  SPATA2 activates CYLD.
  CYLD activates RIPK1.
  FADD binds 104549333 [CASP8]/104555644 [CASP8].
  104549333 [CASP8]/104555644 [CASP8] inhibits CYLD and RIPK1.
  CFLAR inhibits 104549333 [CASP8]/104555644 [CASP8].
  The complex of VDAC1/VDAC2 + PPID binds SLC25A6/SLC25A4/SLC25A5.
  FASLG activates FAS.
  IFNG/104555774 [IFNA] activates IFNAR1 group (IFNAR1, IFNAR2, IFNGR1, IFNGR2).
  IFNAR1 group activates JAK1/JAK2.
  JAK1/JAK2 activates STAT1 group (STAT1, STAT3, STAT4, 104560387 [STAT5B]).
  STAT1 group induces expression of EIF2AK2 and RIPK1.
  RIPK1 indirectly inhibits SLC25A6/SLC25A4/SLC25A5.
  EIF2AK2 activates RIPK1.
  SQSTM1 activates RIPK1.
  HSP90AA1/HSP90AB1 activates RIPK1.
  Calcium cation activates PLA2G4B group (PLA2G4B, PLA2G4A, PLA2G4F, 104553652 [PLA2G4], 104553653 [PLA2G4], 104553654 [PLA2G4], 104562915 [PLA2G4], 104562916 [PLA2G4], 104562917 [PLA2G4]) and CAPN11/CAPN2.
  MAPK8/MAPK9/MAPK10 indirectly inhibits FTH1.
  PARP1 activates Calcium cation.
  CAPN11/CAPN2 activates BID.
  TLR3 activates TICAM1.
  HSP90AA1/HSP90AB1 activates MLKL.
  MLKL activates PGAM5.
  PGAM5 activates DNM1L by dephosphorylation.
  104549890 [H2A] group (104549890 [H2A], 104550286 [H2A], 104550379 [H2A], 104551624 [H2A], 104552092 [H2A], 104556020 [H2A], 104557657 [H2A], 104562262 [H2A], 104562352 [H2A], 104563979 [H2A]) binds the complex of AIFM1 + PPIA.
  CHMP2B group (CHMP2B, CHMP3, CHMP4B, CHMP4C, CHMP6, VPS4B, CHMP1B, CHMP1A, CHMP5, CHMP7) binds MLKL.
  104553005 [CASP1] activates 104554219 [IL1B].

Genes:
  104550931: tumor necrosis factor receptor superfamily member 1A-like [K03158]
  TRADD (104549426): tumor necrosis factor receptor type 1-associated DEATH domain protein [K03171]
  TRAF2 (104553367): TNF receptor-associated factor 2 [K03173; EC 2.3.2.27]
  TRAF5 (104549555): LOW QUALITY PROTEIN: TNF receptor-associated factor 5-like [K09849]
  RIPK1 (104550589): receptor-interacting serine/threonine-protein kinase 1 [K02861; EC 2.7.11.1]
  BIRC2 (104549733): inhibitor of apoptosis protein [K16060]
  XIAP (104553172): LOW QUALITY PROTEIN: E3 ubiquitin-protein ligase XIAP-like [K04725; EC 2.3.2.27]
  SPATA2 (104552296): spermatogenesis-associated protein 2 [K17595]
  CYLD (104555316): ubiquitin carboxyl-terminal hydrolase CYLD [K08601; EC 3.4.19.12]
  FADD (104560754): FAS-associated death domain protein [K02373]
  104549333: caspase-8-like [K04398; EC 3.4.22.61]
  104555644: caspase-8-like [K04398; EC 3.4.22.61]
  CFLAR (104554618): CASP8 and FADD-like apoptosis regulator [K04724]
  CYBB (104550622): cytochrome b-245 heavy chain [K21421; EC 1.-.-.-]
  CAMK2A (104554142): calcium/calmodulin-dependent protein kinase type II subunit alpha [K04515; EC 2.7.11.17]
  CAMK2D (104560468): calcium/calmodulin-dependent protein kinase type II subunit delta [K04515; EC 2.7.11.17]
  SLC25A6 (104551985): ADP/ATP translocase 3 [K05863]
  SLC25A4 (104553215): LOW QUALITY PROTEIN: ADP/ATP translocase 1 [K05863]
  SLC25A5 (104555685): ADP/ATP translocase 2-like [K05863]
  PPID (104559313): peptidyl-prolyl cis-trans isomerase D [K05864; EC 5.2.1.8]
  VDAC1 (104555616): voltage-dependent anion-selective channel protein 1 [K05862]
  VDAC2 (104551083): voltage-dependent anion-selective channel protein 2 [K15040]
  GLUD1 (104550540): glutamate dehydrogenase 1, mitochondrial [K00261; EC 1.4.1.3]
  104549786: glutamine synthetase [K01915; EC 6.3.1.2]
  GLUL (104558466): glutamine synthetase [K01915; EC 6.3.1.2]
  PYGL (104553258): glycogen phosphorylase, liver form [K00688; EC 2.4.1.1]
  PYGB (104561119): LOW QUALITY PROTEIN: glycogen phosphorylase, brain form-like [K00688; EC 2.4.1.1]
  MAPK8 (104556725): mitogen-activated protein kinase 8 isoform X1 [K04440; EC 2.7.11.24]
  MAPK9 (104557782): mitogen-activated protein kinase 9 isoform X1 [K04440; EC 2.7.11.24]
  MAPK10 (104562594): mitogen-activated protein kinase 10-like [K04440; EC 2.7.11.24]
  FTH1 (104561775): ferritin heavy chain [K00522; EC 1.16.3.1]
  PLA2G4B (104553590): cytosolic phospholipase A2 beta [K16342; EC 3.1.1.4]
  104553652: cytosolic phospholipase A2 epsilon-like [K16342; EC 3.1.1.4]
  104553653: cytosolic phospholipase A2 epsilon-like [K16342; EC 3.1.1.4]
  104553654: cytosolic phospholipase A2 epsilon-like [K16342; EC 3.1.1.4]
  PLA2G4A (104558393): LOW QUALITY PROTEIN: cytosolic phospholipase A2 [K16342; EC 3.1.1.4]
  PLA2G4F (104558844): cytosolic phospholipase A2 zeta [K16342; EC 3.1.1.4]
  104562915: cytosolic phospholipase A2 epsilon-like [K16342; EC 3.1.1.4]
  104562916: cytosolic phospholipase A2 epsilon-like [K16342; EC 3.1.1.4]
  104562917: cytosolic phospholipase A2 epsilon-like [K16342; EC 3.1.1.4]
  CAPN11 (104563449): calpain-1 catalytic subunit [K01367; EC 3.4.22.52]
  CAPN2 (104550979): calpain-2 catalytic subunit [K03853; EC 3.4.22.53]
  MLKL (104561958): mixed lineage kinase domain-like protein [K08849; EC 2.7.11.1]
  PGAM5 (104556656): serine/threonine-protein phosphatase PGAM5, mitochondrial [K15637; EC 3.1.3.16]
  DNM1L (104550322): dynamin-1-like protein [K17065; EC 3.6.5.5]
  104553005: caspase-1-like [K01370; EC 3.4.22.36]
  104554219: interleukin-1 beta-like [K04519]
  CHMP2B (104557009): charged multivesicular body protein 2b [K12192]
  CHMP2B (104559940): charged multivesicular body protein 2b-like [K12192]
  CHMP3 (104550032): charged multivesicular body protein 3 [K12193]
  CHMP4B (104554455): charged multivesicular body protein 4b [K12194]
  CHMP4C (104558361): charged multivesicular body protein 4c [K24782]
  CHMP6 (104563762): charged multivesicular body protein 6 [K12195]
  VPS4B (104554187): vacuolar protein sorting-associated protein 4B [K12196]
  CHMP1B (104554104): charged multivesicular body protein 1b [K12197]
  CHMP1A (104559494): charged multivesicular body protein 1a [K12197]
  CHMP5 (104551043): charged multivesicular body protein 5 [K12198]
  CHMP7 (104557910): charged multivesicular body protein 7 [K15053]
  HMGB1 (104554997): high mobility group protein B1 [K10802]
  TNFSF10 (104554359): tumor necrosis factor ligand superfamily member 10 [K04721]
  FASLG (104564107): tumor necrosis factor ligand superfamily member 6 [K04389]
  FAS (104556579): tumor necrosis factor receptor superfamily member 6-like [K04390]
  104555774: interferon epsilon-like [K05414]
  IFNG (104560655): interferon gamma [K04687]
  IFNAR1 (104562605): interferon alpha/beta receptor 1 [K05130]
  IFNAR2 (104552262): interferon alpha/beta receptor 2 [K05131]
  IFNGR1 (104558517): interferon gamma receptor 1 [K05132]
  IFNGR2 (104551797): interferon gamma receptor 2 [K05133]
  JAK1 (104559294): tyrosine-protein kinase JAK1 [K11217; EC 2.7.10.2]
  JAK2 (104562677): tyrosine-protein kinase JAK2 [K04447; EC 2.7.10.2]
  STAT1 (104560273): signal transducer and activator of transcription 1-alpha/beta [K11220]
  STAT3 (104563631): LOW QUALITY PROTEIN: signal transducer and activator of transcription 3 [K04692]
  STAT4 (104553565): signal transducer and activator of transcription 4 [K11222]
  104560387: LOW QUALITY PROTEIN: signal transducer and activator of transcription 5B-like [K11224]
  EIF2AK2 (104551621): interferon-induced, double-stranded RNA-activated protein kinase [K16195; EC 2.7.11.1]
  TLR4 (104553328): LOW QUALITY PROTEIN: toll-like receptor 4 [K10160]
  TICAM1 (104559526): TIR domain-containing adapter molecule 1 [K05842]
  TLR3 (104558787): toll-like receptor 3 [K05401]
  SQSTM1 (104557922): sequestosome-1 isoform X1 [K14381]
  HSP90AA1 (104551088): heat shock protein HSP 90-alpha isoform X1 [K04079]
  HSP90AB1 (104559535): heat shock protein HSP 90-beta isoform X1 [K04079]
  TNFAIP3 (104554157): tumor necrosis factor alpha-induced protein 3 [K11859; EC 3.4.19.12]
  PARP1 (104554084): poly [ADP-ribose] polymerase 1 [K24070; EC 2.4.2.30]
  BID (104559661): BH3-interacting domain death agonist [K04726]
  AIFM1 (104561145): apoptosis-inducing factor 1, mitochondrial-like [K04727; EC 1.-.-.-]
  104549890: histone H2A [K11251]
  104550286: core histone macro-H2A.2 [K11251]
  104550379: LOW QUALITY PROTEIN: histone H2A-like [K11251]
  104551624: histone H2A-beta, sperm-like [K11251]
  104552092: histone H2A.Z [K11251]
  104556020: histone H2A-like [K11251]
  104557657: LOW QUALITY PROTEIN: histone H2A-like [K11251]
  104562262: core histone macro-H2A.1 isoform X1 [K11251]
  104562352: histone H2A-beta, sperm-like [K11251]
  104563979: histone H2A.V [K11251]
  PPIA (104553997): peptidyl-prolyl cis-trans isomerase A [K03767; EC 5.2.1.8]
  BCL2 (104554883): apoptosis regulator Bcl-2 isoform X1 [K02161]
